Ubiquinone biosynthesis in Kwoniella mangroviensis CBS 10435

Class: Cofactor biosynthesis. Proteins placed by automatic annotation (unreviewed entries).

Member: 2-methoxy-6-polyprenyl-1,4-benzoquinol methylase (EC 2.1.1.201). Genes: COQ5 (L486_00085, A0A1B9IY72)
  a 2-methoxy-6-(all-trans-polyprenyl)benzene-1,4-diol + S-adenosyl-L-methionine = a 5-methoxy-2-methyl-3-(all-trans-polyprenyl)benzene-1,4-diol + S-adenosyl-L-homocysteine + H(+) [RHEA:28286]
Member: 3-demethylubiquinol 3-O-methyltransferase (EC 2.1.1.64); polyprenyldihydroxybenzoate methyltransferase (EC 2.1.1.114). Genes: COQ3 (L486_03504, A0A1B9ITZ8)
  a 3-demethylubiquinol + S-adenosyl-L-methionine = a ubiquinol + S-adenosyl-L-homocysteine + H(+) [RHEA:44380]
  a 3-demethylubiquinone + S-adenosyl-L-methionine = a ubiquinone + S-adenosyl-L-homocysteine [RHEA:81215]
  a 3,4-dihydroxy-5-(all-trans-polyprenyl)benzoate + S-adenosyl-L-methionine = a 4-hydroxy-3-methoxy-5-(all-trans-polyprenyl)benzoate + S-adenosyl-L-homocysteine + H(+) [RHEA:44452]
Member: 4-hydroxybenzoate polyprenyltransferase (EC 2.5.1.39). Genes: L486_04117 (A0A1B9IRD1)
  an all-trans-polyprenyl diphosphate + 4-hydroxybenzoate = a 4-hydroxy-3-(all-trans-polyprenyl)benzoate + diphosphate [RHEA:44504]
Member: 3-demethoxyubiquinol 3-hydroxylase (EC 1.14.99.60). Genes: COQ7 (L486_03526, A0A1B9IU03)
  a 5-methoxy-2-methyl-3-(all-trans-polyprenyl)benzene-1,4-diol + AH2 + O2 = a 3-demethylubiquinol + A + H2O [RHEA:50908]
Member: 4-hydroxy-3-methoxy-5-polyprenylbenzoate decarboxylase (EC 4.1.1.130). Genes: COQ4 (L486_02527, A0A1B9IWP7)
  a 4-hydroxy-3-methoxy-5-(all-trans-polyprenyl)benzoate + H(+) = a 2-methoxy-6-(all-trans-polyprenyl)phenol + CO2 [RHEA:81179]
Member: 4-hydroxy-3-polyprenylbenzoate 5-hydroxylase (EC 1.14.15.45); 2-methoxy-6-polyprenylphenol 4-hydroxylase (EC 1.14.15.46). Genes: COQ6 (L486_00885, A0A1B9J0C5)
  a 4-hydroxy-3-(all-trans-polyprenyl)benzoate + 2 reduced [2Fe-2S]-[ferredoxin] + O2 + 2 H(+) = a 3,4-dihydroxy-5-(all-trans-polyprenyl)benzoate + 2 oxidized [2Fe-2S]-[ferredoxin] + H2O [RHEA:81195]
  a 2-methoxy-6-(all-trans-polyprenyl)phenol + 2 reduced [2Fe-2S]-[ferredoxin] + O2 + 2 H(+) = a 2-methoxy-6-(all-trans-polyprenyl)benzene-1,4-diol + 2 oxidized [2Fe-2S]-[ferredoxin] + H2O [RHEA:81183]
